A KEGG organism pathway
Organism: Mycolicibacterium chubuense (Prokaryotes > Bacteria > Actinomycetota > Mycolicibacterium)
The steps and any description are KEGG's general ones. This genome's genes are matched to them by orthology.

## Reactions
OPC8-CoA => trans-2-Enoyl-OPC8-CoA. OPC8-CoA + FAD <=> trans-2-Enoyl-OPC8-CoA + FADH2 (R07888, EC 1.3.3.6). Catalysed by acyl-CoA oxidase: Mycch_3333.
3-Oxo-OPC8-CoA => OPC6-CoA. OPC6-CoA + Acetyl-CoA <=> CoA + 3-Oxo-OPC8-CoA (R07891, EC 2.3.1.16). Catalysed by acetyl-CoA acyltransferase: Mycch_2351, Mycch_3645, Mycch_4001, Mycch_4103, Mycch_4639, Mycch_4652, Mycch_5590.
OPC6-CoA => trans-2-Enoyl-OPC6-CoA. OPC6-CoA + FAD <=> trans-2-Enoyl-OPC6-CoA + FADH2 (R07892, EC 1.3.3.6). Catalysed by acyl-CoA oxidase: Mycch_3333.
3-Oxo-OPC6-CoA => OPC4-CoA. OPC4-CoA + Acetyl-CoA <=> CoA + 3-Oxo-OPC6-CoA (R07895, EC 2.3.1.16). Catalysed by acetyl-CoA acyltransferase: Mycch_2351, Mycch_3645, Mycch_4001, Mycch_4103, Mycch_4639, Mycch_4652, Mycch_5590.
OPC4-CoA => trans-2-Enoyl-OPC4-CoA. OPC4-CoA + FAD <=> trans-2-Enoyl-OPC4-CoA + FADH2 (R07896, EC 1.3.3.6). Catalysed by acyl-CoA oxidase: Mycch_3333.
3-Oxo-OPC4-CoA => (+)-7-Isojasmonic acid CoA. (+)-7-Isojasmonic acid CoA + Acetyl-CoA <=> CoA + 3-Oxo-OPC4-CoA (R07899, EC 2.3.1.16). Catalysed by acetyl-CoA acyltransferase: Mycch_2351, Mycch_3645, Mycch_4001, Mycch_4103, Mycch_4639, Mycch_4652, Mycch_5590.

The pathway described above: alpha-Linolenic acid metabolism - Mycolicibacterium chubuense
KEGG pathway mcb00592
Class: Metabolism > Lipid metabolism
